472210 targets
Arabidopsis lyrata, PlantRegMap

Method: promoter motif matches that lie in conserved elements or pass the FunTFBS conservation filter

Targets with a functional binding site (FunTFBS) (29):
311988, 312643, 316317, 325952, 354710, 471758, 472131, 472743, 472744, 476807, 477461, 477540, 477742, 477994, 478100, 478135, 479510, 481772, 484481, 486566, 486567, 487165, 488415, 496321, 903023,
908134, 945757, 946319, 950137

Targets with a motif in a conserved element (149):
312664, 313371, 315485, 321384, 321547, 323400, 323761, 323928, 328336, 328615, 329738, 335174, 340192, 341959, 342616, 343166, 350357, 470152, 470345, 470633, 470815, 471106, 471161, 471659, 471678,
471808, 471810, 472032, 473927, 473930, 474314, 474967, 475110, 475399, 475940, 476134, 476296, 477407, 477606, 478737, 478787, 478975, 479245, 479414, 479571, 479613, 480174, 480966, 480993, 482252,
482394, 482841, 483605, 483969, 483994, 484825, 485503, 485594, 486406, 487451, 487662, 488239, 488276, 488418, 488438, 488535, 489171, 489418, 489487, 489752, 489807, 489848, 490495, 490499, 490637,
490800, 491451, 491487, 492514, 492861, 493065, 493689, 493763, 493799, 493897, 494579, 494654, 494953, 494960, 496001, 496297, 496342, 887958, 889865, 890125, 893810, 898770, 900094, 900422, 902607,
909505, 910174, 915998, 919313, 919355, 921261, 921504, 922079, 922129, 922996, 923953, 924484, 924910, 925053, 925462, 926523, 926527, 927290, 927353, 931060, 932769, 934233, 934539, 935201, 935783,
935858, 935944, 937924, 938493, 938494, 939941, 940484, 940641, 941170, 941387, 941423, 942295, 942336, 944508, 944896, 944988, 945441, 947352, 948335, 949896, 950130, 950433, 950940, 951503
